# Ether lipid metabolism - Mycobacteroides abscessus subsp. massiliense CCUG 48898 = JCM 15300
KEGG pathway mabl00565
Organism: Mycobacteroides abscessus subsp. massiliense CCUG 48898 = JCM 15300 (Prokaryotes > Bacteria > Actinomycetota > Mycobacteroides)
The steps and any description are KEGG's general ones. This genome's genes are matched to them by orthology.
Class: Metabolism > Lipid metabolism

## Reactions
* Acylglycerone phosphate => O-Alkylglycerone phosphate. Acylglycerone phosphate + Long-chain alcohol <=> O-Alkylglycerone phosphate + Long-chain acid anion (R04311, EC 2.5.1.26). Catalysed by alkyldihydroxyacetonephosphate synthase: MMASJCM_3901.

## Other genes on the map
* MMASJCM_0543: phospholipase
